AMP biosynthesis via de novo pathway in Croceitalea dokdonensis DOKDO 023

Class: Purine metabolism. Proteins placed by automatic annotation (unreviewed entries).

Sub-pathway: AMP from IMP
Step 1 of 2: adenylosuccinate synthase (EC 6.3.4.4). Genes: purA (I595_3492, A0A0P7ARI4)
  IMP + L-aspartate + GTP = N(6)-(1,2-dicarboxyethyl)-AMP + GDP + phosphate + 2 H(+) [RHEA:15753]
Step 2 of 2: adenylosuccinate lyase (EC 4.3.2.2). Genes: I595_649 (A0A0P7ANX8)
  N(6)-(1,2-dicarboxyethyl)-AMP = fumarate + AMP [RHEA:16853]
  (2S)-2-[5-amino-1-(5-phospho-beta-D-ribosyl)imidazole-4-carboxamido]succinate = 5-amino-1-(5-phospho-beta-D-ribosyl)imidazole-4-carboxamide + fumarate [RHEA:23920]
